Organism: Oceaniradius stylonematis. Proteins placed by automatic annotation (unreviewed entries).

Sub-pathway: D-ribose 5-phosphate from D-ribulose 5-phosphate (non-oxidative stage)
Step 1 of 1: ribose-5-phosphate isomerase (EC 5.3.1.6). Genes: rpiA (DEM25_003260, A0A3A8AEN6)
  aldehydo-D-ribose 5-phosphate = D-ribulose 5-phosphate [RHEA:14657]

Sub-pathway: D-glyceraldehyde 3-phosphate and beta-D-fructose 6-phosphate from D-ribose 5-phosphate and D-xylulose 5-phosphate (non-oxidative stage)
Step 2 of 3: transaldolase (EC 2.2.1.2). Genes: fsa (DEM25_006085, A0A3A8AI69)
  D-sedoheptulose 7-phosphate + D-glyceraldehyde 3-phosphate = D-erythrose 4-phosphate + beta-D-fructose 6-phosphate [RHEA:17053]

Sub-pathway: D-ribulose 5-phosphate from D-glucose 6-phosphate (oxidative stage)
Step 1 of 3: glucose-6-phosphate dehydrogenase (NADP(+)) (EC 1.1.1.49); glucose-6-phosphate dehydrogenase [NAD(P)(+)] (EC 1.1.1.363). Genes: zwf (DEM25_004345, A0A3A8AB42)
  D-glucose 6-phosphate + NADP(+) = 6-phospho-D-glucono-1,5-lactone + NADPH + H(+) [RHEA:15841]
Step 2 of 3: 6-phosphogluconolactonase (EC 3.1.1.31). Genes: pgl (DEM25_004340, A0A3A8AKA6)
  6-phospho-D-glucono-1,5-lactone + H2O = 6-phospho-D-gluconate + H(+) [RHEA:12556]
Step 3 of 3: phosphogluconate dehydrogenase (NADP(+)-dependent, decarboxylating) (EC 1.1.1.44). Genes: gndA (DEM25_008965, A0A3A8ACA8)
  6-phospho-D-gluconate + NADP(+) = D-ribulose 5-phosphate + CO2 + NADPH [RHEA:10116]

Pathway: pentose phosphate pathway (carbohydrate degradation) in Oceaniradius stylonematis.
